MapMan bin: Secondary metabolism > terpenoids > isoprenyl diphosphate biosynthesis > geranyl diphosphate synthase complex > catalytic subunit LSU/IDS11
Species: Cucumis sativus
Database: MapMan bin assignment (MapMan store resource 536)
Identifier: 9.1.3.1.1
Parent bin: Secondary metabolism > terpenoids > isoprenyl diphosphate biosynthesis > geranyl diphosphate synthase complex

Genes assigned to this bin (2):
- csav3_2g017600
- csav3_6g042470
